GMP biosynthesis in Bradyrhizobium huanghuaihaiense

Class: Purine metabolism. Proteins placed by automatic annotation (unreviewed entries).

Sub-pathway: GMP from XMP (L-Gln route)
Step 1 of 1: GMP synthase (glutamine-hydrolyzing) (EC 6.3.5.2). Genes: guaA (IQ16_02539, A0A562RRX4)
  XMP + L-glutamine + ATP + H2O = GMP + L-glutamate + AMP + diphosphate + 2 H(+) [RHEA:11680]
